L-lysine biosynthesis via DAP pathway in Candidatus Annandia adelgestsuga

Class: Amino-acid biosynthesis. Proteins placed by automatic annotation (unreviewed entries).

Sub-pathway: (S)-tetrahydrodipicolinate from L-aspartate
Step 1 of 4: aspartate kinase (EC 2.7.2.4); homoserine dehydrogenase (EC 1.1.1.3). Genes: thrA (C3B56_00149, A0A3S5HNW9)
  L-aspartate + ATP = 4-phospho-L-aspartate + ADP [RHEA:23776]
  L-homoserine + NADP(+) = L-aspartate 4-semialdehyde + NADPH + H(+) [RHEA:15761]
  L-homoserine + NAD(+) = L-aspartate 4-semialdehyde + NADH + H(+) [RHEA:15757]
Step 2 of 4: aspartate-semialdehyde dehydrogenase (EC 1.2.1.11). Genes: asd (C3B56_00174, A0A3S9J7C9)
  L-aspartate 4-semialdehyde + phosphate + NADP(+) = 4-phospho-L-aspartate + NADPH + H(+) [RHEA:24284]
Step 3 of 4: 4-hydroxy-tetrahydrodipicolinate synthase (EC 4.3.3.7). Genes: dapA (C3B56_00256, A0A3S9J7X7)
  L-aspartate 4-semialdehyde + pyruvate = (2S,4S)-4-hydroxy-2,3,4,5-tetrahydrodipicolinate + H2O + H(+) [RHEA:34171]
Step 4 of 4: 4-hydroxy-tetrahydrodipicolinate reductase (EC 1.17.1.8). Genes: dapB (C3B56_00141, A0A3S9J7I6)
  (S)-2,3,4,5-tetrahydrodipicolinate + NAD(+) + H2O = (2S,4S)-4-hydroxy-2,3,4,5-tetrahydrodipicolinate + NADH + H(+) [RHEA:35323]
  (S)-2,3,4,5-tetrahydrodipicolinate + NADP(+) + H2O = (2S,4S)-4-hydroxy-2,3,4,5-tetrahydrodipicolinate + NADPH + H(+) [RHEA:35331]

Sub-pathway: LL-2,6-diaminopimelate from (S)-tetrahydrodipicolinate (succinylase route)
Step 1 of 3: 2,3,4,5-tetrahydropyridine-2,6-dicarboxylate N-succinyltransferase (EC 2.3.1.117). Genes: dapD (C3B56_00042, A0A3S5HNV8)
  (S)-2,3,4,5-tetrahydrodipicolinate + succinyl-CoA + H2O = (S)-2-succinylamino-6-oxoheptanedioate + CoA [RHEA:17325]
Step 3 of 3: succinyl-diaminopimelate desuccinylase (EC 3.5.1.18). Genes: dapE (C3B56_00257, A0A3Q9CPE0)
  N-succinyl-(2S,6S)-2,6-diaminopimelate + H2O = (2S,6S)-2,6-diaminopimelate + succinate [RHEA:22608]

Sub-pathway: DL-2,6-diaminopimelate from LL-2,6-diaminopimelate
Step 1 of 1: diaminopimelate epimerase (EC 5.1.1.7). Genes: dapF (C3B56_00063, A0A3S9J7D1)
  (2S,6S)-2,6-diaminopimelate = meso-2,6-diaminopimelate [RHEA:15393]

Sub-pathway: L-lysine from DL-2,6-diaminopimelate
Step 1 of 1: diaminopimelate decarboxylase (EC 4.1.1.20). Genes: lysA (C3B56_00166, A0A3Q9CLW9)
  meso-2,6-diaminopimelate + H(+) = L-lysine + CO2 [RHEA:15101]
